Fatty acid biosynthesis in Pseudorhizobium banfieldiae

Class: Lipid metabolism. Proteins placed by automatic annotation (unreviewed entries).

Member: enoyl-[acyl-carrier-protein] reductase (NADH) (EC 1.3.1.9). Genes: fabI (NT26_0505, L0NBH4), fabI (NT26_3965, L0NMZ6)
  a 2,3-saturated acyl-[ACP] + NAD(+) = a (2E)-enoyl-[ACP] + NADH + H(+) [RHEA:10240]
Member: beta-ketoacyl-[acyl-carrier-protein] synthase III (EC 2.3.1.180). Genes: fabH (NT26_1211, L0NCY9)
  malonyl-[ACP] + acetyl-CoA + H(+) = 3-oxobutanoyl-[ACP] + CO2 + CoA [RHEA:12080]
Member: 3-hydroxyacyl-[acyl-carrier-protein] dehydratase (EC 4.2.1.59). Genes: fabA (NT26_3967, L0NLC8)
  a (3R)-hydroxyacyl-[ACP] = a (2E)-enoyl-[ACP] + H2O [RHEA:13097]
Member: 3-oxoacyl-[acyl-carrier-protein] reductase (EC 1.1.1.100). Genes: fabG (NT26_1129, L0NCM0)
  a (3R)-hydroxyacyl-[ACP] + NADP(+) = a 3-oxoacyl-[ACP] + NADPH + H(+) [RHEA:17397]
Member: beta-ketoacyl-[acyl-carrier-protein] synthase I (EC 2.3.1.41); beta-ketoacyl-[acyl-carrier-protein] synthase II (EC 2.3.1.179). Genes: fabF (NT26_1131, L0NCR7)
  a fatty acyl-[ACP] + malonyl-[ACP] + H(+) = a 3-oxoacyl-[ACP] + holo-[ACP] + CO2 [RHEA:22836]
  (9Z)-hexadecenoyl-[ACP] + malonyl-[ACP] + H(+) = 3-oxo-(11Z)-octadecenoyl-[ACP] + holo-[ACP] + CO2 [RHEA:55040]
Other members. Genes: acpP (NT26_1130, L0ND99), accB (NT26_1327, L0NE23)
